MapMan bin: RNA processing > RNA modification > tRNA maturation > tRNA methylation > TRM11-TRM112 tRNA guanine-methyltransferase complex
Species: Manihot esculenta
Database: MapMan bin assignment (MapMan store resource 540)
Identifier: 16.2.4.12.5
Parent bin: RNA processing > RNA modification > tRNA maturation > tRNA methylation
Child terms with annotated genes: RNA processing > RNA modification > tRNA maturation > tRNA methylation > TRM11-TRM112 tRNA guanine-methyltransferase complex > component TRM11 (1); RNA processing > RNA modification > tRNA maturation > tRNA methylation > TRM11-TRM112 tRNA guanine-methyltransferase complex > component TRM112 (1)

RNA processing > RNA modification > tRNA maturation > tRNA methylation > TRM11-TRM112 tRNA guanine-methyltransferase complex > component TRM11 (1):
LOC110600639

RNA processing > RNA modification > tRNA maturation > tRNA methylation > TRM11-TRM112 tRNA guanine-methyltransferase complex > component TRM112 (1):
LOC110620436
